Type I diabetes mellitus - Enhydra lutris kenyoni (northern sea otter)
KEGG pathway elk04940
Organism: Enhydra lutris kenyoni (northern sea otter) (Eukaryotes > Animals > Mammals > Carnivora)
Genes are placed on KEGG's reference pathway by orthology. The organism may not use every step.
Class: Human Diseases > Endocrine and metabolic disease

Type I diabetes mellitus is a disease that results from autoimmune destruction of the insulin-producing beta-cells. Certain beta-cell proteins act as autoantigens after being processed by antigen-presenting cell (APC), such as macrophages and dendritic cells, and presented in a complex with MHC-II molecules on the surface of the APC. Then immunogenic signals from APC activate CD4+ T cells, predominantly of the Th1 subset. Antigen-activated Th1 cells produce IL-2 and IFNgamma. They activate macrophages and cytotoxic CD8+ T cells, and these effector cells may kill islet beta-cells by one or both of two types of mechanisms: (1) direct interactions of antigen-specific cytotoxic T cells with a beta-cell autoantigen-MHC-I complex on the beta-cell, and (2) non-specific inflammatory mediators, such as free radicals/oxidants and cytokines (IL-1, TNFalpha, TNFbeta, IFNgamma). Type I diabetes is a polygenic disease. One of the principle determining genetic factors in diabetes incidence is the inheritance of mutant MHC-II alleles. Another plausible candidate gene is the insulin gene.

Interactions and regulation (reference wiring, genes placed by orthology)
* 111151302 [CD80]/111155017 [CD86] activates 111144043 [CD28].
* 111150819 [TNFSF6]/111150909 [TNFSF6] activates 111144883 [TNFRSF6].

Genes
* 111150279: insulin [K04526]
* 111154283: LOW QUALITY PROTEIN: glutamate decarboxylase 1-like [K01580; EC 4.1.1.15]
* 111139699: glutamate decarboxylase 2 [K01580; EC 4.1.1.15]
* 111149803: glutamate decarboxylase 1 isoform X1 [K01580; EC 4.1.1.15]
* PTPRN (111143810): receptor-type tyrosine-protein phosphatase-like N isoform X1 [K07817; EC 3.1.3.48]
* PTPRN2 (111154447): receptor-type tyrosine-protein phosphatase N2 [K07817; EC 3.1.3.48]
* 111154849: carboxypeptidase E [K01294; EC 3.4.17.10]
* 111161414: 60 kDa heat shock protein, mitochondrial [K04077; EC 5.6.1.7]
* 111147277: islet cell autoantigen 1 isoform X1 [K19863]
* 111152451: LOW QUALITY PROTEIN: RLA class II histocompatibility antigen, DP alpha-1 chain [K06752]
* 111152452: HLA class II histocompatibility antigen, DP beta 1 chain-like [K06752]
* 111152151: SLA class II histocompatibility antigen, DQ haplotype C beta chain-like [K06752]
* 111152158: SLA class II histocompatibility antigen, DQ haplotype D alpha chain-like isoform X1 [K06752]
* 111152168: HLA class II histocompatibility antigen, DM beta chain [K06752]
* 111152169: HLA class II histocompatibility antigen, DM alpha chain [K06752]
* 111152175: SLA class II histocompatibility antigen, DQ haplotype D alpha chain-like isoform X1 [K06752]
* 111152178: LOW QUALITY PROTEIN: DLA class II histocompatibility antigen, DR-1 beta chain-like [K06752]
* 111152191: HLA class II histocompatibility antigen, DO beta chain isoform X1 [K06752]
* 111152200: HLA class II histocompatibility antigen, DR alpha chain [K06752]
* 111152259: DLA class II histocompatibility antigen, DR-1 beta chain isoform X1 [K06752]
* 111152356: HLA class II histocompatibility antigen, DQ beta 1 chain isoform X1 [K06752]
* 111152358: LOW QUALITY PROTEIN: HLA class II histocompatibility antigen, DR alpha chain-like [K06752]
* 111152383: HLA class II histocompatibility antigen, DO alpha chain [K06752]
* 111151302: T-lymphocyte activation antigen CD80 [K05412]
* 111155017: T-lymphocyte activation antigen CD86 isoform X1 [K05413]
* 111144043: T-cell-specific surface glycoprotein CD28 [K06470]
* 111150468: interleukin-12 subunit alpha [K05406]
* 111141150: interleukin-12 subunit beta [K05425]
* IL2 (111154869): interleukin-2 [K05429]
* 111142126: interferon gamma [K04687]
* 111152501: HLA class I histocompatibility antigen, alpha chain G-like isoform X1 [K06751]
* 111139664: LOW QUALITY PROTEIN: H-2 class I histocompatibility antigen, Q8 alpha chain-like [K06751]
* 111152201: LOW QUALITY PROTEIN: DLA class I histocompatibility antigen, A9/A9 alpha chain-like [K06751]
* 111152203: DLA class I histocompatibility antigen, A9/A9 alpha chain-like [K06751]
* 111152204: DLA class I histocompatibility antigen, A9/A9 alpha chain-like isoform X1 [K06751]
* 111152405: LOW QUALITY PROTEIN: HLA class I histocompatibility antigen, A-36 alpha chain [K06751]
* 111150819: tumor necrosis factor ligand superfamily member 6-like [K04389]
* 111150909: tumor necrosis factor ligand superfamily member 6 [K04389]
* 111144883: tumor necrosis factor receptor superfamily member 6 [K04390]
* 111144931: perforin-1 [K07818]
* 111161254: granzyme B-like isoform X1 [K01353; EC 3.4.21.79]
* 111139675: LOW QUALITY PROTEIN: mast cell protease 1A-like [K01353; EC 3.4.21.79]
* 111152291: lymphotoxin-alpha [K05468]
* 111152248: tumor necrosis factor isoform X1 [K03156]
* 111158458: interleukin-1 alpha [K04383]
* 111158456: interleukin-1 beta [K04519]

Compounds on the reference map, across all species
Hydrogen peroxide; Nitric oxide; Superoxide

Related pathways
* Apoptosis; T cell receptor signaling pathway
